Molybdopterin biosynthesis in Mesorhizobium muleiense

Class: Cofactor biosynthesis. Proteins placed by automatic annotation (unreviewed entries).

Member: molybdopterin synthase (EC 2.8.1.12). Genes: SAMN05428953_101673 (A0A1G8JCS7)
  2 [molybdopterin-synthase sulfur-carrier protein]-C-terminal-Gly-aminoethanethioate + cyclic pyranopterin phosphate + H2O = molybdopterin + 2 [molybdopterin-synthase sulfur-carrier protein]-C-terminal Gly-Gly + 2 H(+) [RHEA:26333]
Member: molybdopterin molybdotransferase (EC 2.10.1.1). Genes: SAMN05428953_106177 (A0A1G8TTU6), SAMN05428953_11767 (A0A1G9D5J5), SAMN05428953_11768 (A0A1G9D5S7), SAMN05428953_11771 (A0A1G9D5W5)
  adenylyl-molybdopterin + molybdate = Mo-molybdopterin + AMP + H(+) [RHEA:35047]
Member: GTP 3',8-cyclase (EC 4.1.99.22). Genes: moaA (SAMN05428953_10245, A0A1G8KV89)
  GTP + AH2 + S-adenosyl-L-methionine = (8S)-3',8-cyclo-7,8-dihydroguanosine 5'-triphosphate + 5'-deoxyadenosine + L-methionine + A + H(+) [RHEA:49576]
Member: cyclic pyranopterin monophosphate synthase (EC 4.6.1.17). Genes: moaC (SAMN05428953_106178, A0A1G8TTV5)
  (8S)-3',8-cyclo-7,8-dihydroguanosine 5'-triphosphate = cyclic pyranopterin phosphate + diphosphate [RHEA:49580]
Other members. Genes: SAMN05428953_112112 (A0A1G8ZQM9)
